# Vitamin B6 metabolism - Silurus meridionalis (southern catfish)
KEGG pathway smeo00750
Organism: Silurus meridionalis (southern catfish) (Eukaryotes > Animals > Fishes > Siluriformes)
Genes are placed on KEGG's reference pathway by orthology. The organism may not use every step.
Class: Metabolism > Metabolism of cofactors and vitamins

## Reactions
2-Oxo-3-hydroxy-4-phosphobutanoate <=> O-Phospho-4-hydroxy-L-threonine. O-Phospho-4-hydroxy-L-threonine + 2-Oxoglutarate <=> 2-Oxo-3-hydroxy-4-phosphobutanoate + L-Glutamate (R05085, EC 2.6.1.52). Catalysed by phosphoserine aminotransferase: 124380336, psat1 (124380778).
Pyridoxine phosphate => Pyridoxal phosphate. Pyridoxine phosphate + Oxygen <=> Hydrogen peroxide + Pyridoxal phosphate (R00278, EC 1.4.3.5). Catalysed by pyridoxamine 5'-phosphate oxidase: pnpo (124389211).
Pyridoxal => Pyridoxal phosphate. ATP + Pyridoxal <=> ADP + Pyridoxal phosphate (R00174, EC 2.7.1.35). Catalysed by pyridoxine kinase: pdxkb (124378162), pdxka (124383251).
Pyridoxal phosphate => Pyridoxal. Pyridoxal phosphate + H2O <=> Pyridoxal + Orthophosphate (R00173, EC 3.1.3.74). Catalysed by pyridoxal phosphatase: 124393180; pyridoxal phosphate phosphatase PHOSPHO2: phospho2 (124387807).
Pyridoxal => 4-Pyridoxate. Pyridoxal + Oxygen + H2O <=> 4-Pyridoxate + Hydrogen peroxide (R01709, EC 1.2.3.1). Catalysed by aldehyde oxidase: aox6 (124379761).
Pyridoxine <=> Pyridoxal. Pyridoxine + Oxygen <=> Pyridoxal + Hydrogen peroxide (R01711, EC 1.4.3.5). Catalysed by pyridoxamine 5'-phosphate oxidase: pnpo.
Pyridoxine => Pyridoxine phosphate. ATP + Pyridoxine <=> ADP + Pyridoxine phosphate (R01909, EC 2.7.1.35). Catalysed by pyridoxine kinase: pdxkb, pdxka.
Pyridoxine phosphate => Pyridoxine. Pyridoxine + Orthophosphate <=> Pyridoxine phosphate + H2O (R01911, EC 3.1.3.74). Catalysed by pyridoxal phosphatase: 124393180; pyridoxal phosphate phosphatase PHOSPHO2: phospho2.
Pyridoxamine phosphate => Pyridoxal phosphate. Pyridoxamine phosphate + H2O + Oxygen <=> Pyridoxal phosphate + Ammonia + Hydrogen peroxide (R00277, EC 1.4.3.5). Catalysed by pyridoxamine 5'-phosphate oxidase: pnpo.
Pyridoxamine <=> Pyridoxal. Pyridoxamine + H2O + Oxygen <=> Pyridoxal + Ammonia + Hydrogen peroxide (R01710, EC 1.4.3.5). Catalysed by pyridoxamine 5'-phosphate oxidase: pnpo.
Pyridoxamine => Pyridoxamine phosphate. ATP + Pyridoxamine <=> ADP + Pyridoxamine phosphate (R02493, EC 2.7.1.35). Catalysed by pyridoxine kinase: pdxkb, pdxka.
Pyridoxamine phosphate => Pyridoxamine. Pyridoxamine + Orthophosphate <=> Pyridoxamine phosphate + H2O (R02494, EC 3.1.3.74). Catalysed by pyridoxal phosphatase: 124393180; pyridoxal phosphate phosphatase PHOSPHO2: phospho2.
